Galactose metabolism - Staphylococcus condimenti
KEGG pathway scv00052
Organism: Staphylococcus condimenti (Prokaryotes > Bacteria > Bacilli > Staphylococcus)
Projected from a reference pathway through KEGG orthologs, so not all of it need apply to this organism.
Class: Metabolism > Carbohydrate metabolism

## Galactose degradation, Leloir pathway, galactose => alpha-D-glucose-1P (module M00632, complete in this genome)
1. D-Galactose <=> alpha-D-Galactose (R10619, EC 5.1.3.3). Catalysed by aldose 1-epimerase: A4G25_10960.
2. alpha-D-Galactose => alpha-D-Galactose 1-phosphate. ATP + alpha-D-Galactose <=> ADP + alpha-D-Galactose 1-phosphate (R01092, EC 2.7.1.6). Catalysed by galactokinase: A4G25_11270.
3. alpha-D-Galactose 1-phosphate + UDP-glucose <=> UDP-alpha-D-galactose + D-Glucose 1-phosphate. UDP-glucose + alpha-D-Galactose 1-phosphate <=> D-Glucose 1-phosphate + UDP-alpha-D-galactose (R00955, EC 2.7.7.12). Catalysed by UDPglucose--hexose-1-phosphate uridylyltransferase: A4G25_11280.
4. UDP-alpha-D-galactose <=> UDP-glucose. UDP-glucose <=> UDP-alpha-D-galactose (R00291, EC 5.1.3.2). Catalysed by UDP-glucose 4-epimerase: A4G25_11275, A4G25_09890, A4G25_09420.

## Further reactions
* D-Tagatose 6-phosphate <=> D-Tagatose 1,6-bisphosphate. D-Tagatose 6-phosphate + ATP <=> D-Tagatose 1,6-bisphosphate + ADP (R03236, EC 2.7.1.11, 2.7.1.144). Catalysed by 6-phosphofructokinase 1: A4G25_00985; tagatose 6-phosphate kinase: A4G25_04335.
* D-Tagatose 6-phosphate <=> D-Tagatose 1,6-bisphosphate. CTP + D-Tagatose 6-phosphate <=> CDP + D-Tagatose 1,6-bisphosphate (R03237, EC 2.7.1.11). Catalysed by 6-phosphofructokinase 1: A4G25_00985.
* D-Tagatose 6-phosphate <=> D-Tagatose 1,6-bisphosphate. UTP + D-Tagatose 6-phosphate <=> UDP + D-Tagatose 1,6-bisphosphate (R03238, EC 2.7.1.11). Catalysed by 6-phosphofructokinase 1: A4G25_00985.
* D-Tagatose 6-phosphate <=> D-Tagatose 1,6-bisphosphate. ITP + D-Tagatose 6-phosphate <=> IDP + D-Tagatose 1,6-bisphosphate (R03239, EC 2.7.1.11). Catalysed by 6-phosphofructokinase 1: A4G25_00985.
* Lactose => alpha-D-Glucose + D-Galactose. Lactose + H2O <=> alpha-D-Glucose + D-Galactose (R01678, EC 3.2.1.23). Catalysed by beta-galactosidase: A4G25_10320.
* alpha-D-Glucose <=> alpha-D-Glucose 6-phosphate. ATP + alpha-D-Glucose <=> ADP + alpha-D-Glucose 6-phosphate (R01786, EC 2.7.1.2). Catalysed by glucokinase: A4G25_01620.
* Lactose => Lactose 6'-phosphate. Protein N(pi)-phospho-L-histidine + Lactose <=> Protein histidine + Lactose 6'-phosphate (R04393, EC 2.7.1.207). Catalysed by lactose PTS system EIIA component: A4G25_04600; lactose PTS system EIICB component: A4G25_04595.
* Lactose 6'-phosphate => D-Galactose 6-phosphate. Lactose 6'-phosphate + H2O <=> beta-D-Glucose + D-Galactose 6-phosphate (R03256, EC 3.2.1.85). Catalysed by 6-phospho-beta-galactosidase: A4G25_04355.
* D-Galactose 6-phosphate <=> D-Tagatose 6-phosphate (R03240, EC 5.3.1.26). Catalysed by galactose-6-phosphate isomerase: A4G25_04325, A4G25_04330.
* Galactan => D-Galactose. Galactan + H2O <=> D-Galactose + Galactan (R01105, EC 3.2.1.23). Catalysed by beta-galactosidase: A4G25_10320.
* Sucrose => D-Glucose + D-Fructose. Sucrose + H2O <=> D-Fructose + D-Glucose (R00801, EC 3.2.1.26). Catalysed by beta-fructofuranosidase: A4G25_12445.
* Raffinose => Melibiose. Raffinose + H2O <=> Melibiose + D-Fructose (R02410, EC 3.2.1.26). Catalysed by beta-fructofuranosidase: A4G25_12445.
* Stachyose => D-Gal alpha 1->6D-Gal alpha 1->6D-Glucose. Stachyose + H2O <=> D-Gal alpha 1->6D-Gal alpha 1->6D-Glucose + D-Fructose (R03635, EC 3.2.1.26). Catalysed by beta-fructofuranosidase: A4G25_12445.
* D-Glucose 1-phosphate <=> UDP-glucose. UTP + D-Glucose 1-phosphate <=> Diphosphate + UDP-glucose (R00289, EC 2.7.7.9). Catalysed by UTP--glucose-1-phosphate uridylyltransferase: A4G25_09655, A4G25_10005.
* D-Glucose 1-phosphate <=> alpha-D-Glucose 6-phosphate (R00959, EC 5.4.2.2). Catalysed by phosphoglucomutase: A4G25_04615.

## Modules complete in this genome
* Galactose degradation, Leloir pathway, galactose => alpha-D-glucose-1P (M00632)
* UDP-Gal biosynthesis, Gal => UDP-Gal (M00554)
